Organism: Mus musculus (translated from human by orthology)
Evidence: text mining, prediction, high-throughput screens or automatic expansion of pathway diagrams; not curated as such by hand

Text-mined or predicted regulation:
Transcription factors without a cited paper, each regulates transcription of [this gene product]: Cebpa, E2f1, E2f4, Egr1, Ets1, Foxa1, Gata3, Tfap2c [PAZAR, DoRothEA confidence D]; Ctcf, Stat1 [ARACNe-GTEx, PAZAR, DoRothEA confidence D]; Irf9 [ReMap, DoRothEA confidence D]; Nrf1 [ENCODE-proximal, ReMap, DoRothEA confidence D]
Phosphorylation at Tyr8 by Ptk2b [PhosphoNetworks]
Phosphorylation at Ser56 by Tgfbr2 [PhosphoNetworks]

Target: Rab14
Identifier: Q91V41
Protein name: Ras-related protein Rab-14